16S rRNA modification in Dermabacter vaginalis AD1-86

Genome GCF_001678905.1 (Actinomycetota); 11 of 16 orthologous groups present.

- RsmA, 16S rRNA A1518 and A1519 N6-dimethyltransferase RsmA/KsgA/DIM1 (COG0030; EC 2.1.1.182): DAD186_RS03215 (WP_065247467.1, 284 aa), DAD186_RS04320 (WP_065247651.1, 298 aa)
  adenosine(1518)/adenosine(1519) in 16S rRNA + 4 S-adenosyl-L-methionine = N(6)-dimethyladenosine(1518)/N(6)-dimethyladenosine(1519) in 16S rRNA + 4 S-adenosyl-L-homocysteine + 4 H(+)
- RsmB, 16S rRNA C967 or C1407 C5-methylase, RsmB/RsmF family (COG0144; EC 2.1.1.176): DAD186_RS05305 (WP_065247805.1, 520 aa)
  cytidine(967) in 16S rRNA + S-adenosyl-L-methionine = 5-methylcytidine(967) in 16S rRNA + S-adenosyl-L-homocysteine + H(+)
- RsmC, 16S rRNA G1207 or 23S rRNA G1835 methylase RsmC/RlmG (COG2813; EC 2.1.1.172;EC 2.1.1.174): DAD186_RS02730 (WP_065247409.1, 391 aa), DAD186_RS07995 (WP_065248213.1, 209 aa)
  guanosine(1207) in 16S rRNA + S-adenosyl-L-methionine = N(2)-methylguanosine(1207) in 16S rRNA + S-adenosyl-L-homocysteine + H(+); guanosine(1835) in 23S rRNA + S-adenosyl-L-methionine = N(2)-methylguanosine(1835) in 23S rRNA + S-adenosyl-L-homocysteine + H(+)
- RsmD, 16S rRNA G966 N2-methylase RsmD (COG0742; EC 2.1.1.171): DAD186_RS06230 (WP_065247955.1, 193 aa)
  guanosine(966) in 16S rRNA + S-adenosyl-L-methionine = N(2)-methylguanosine(966) in 16S rRNA + S-adenosyl-L-homocysteine + H(+)
- RsmE, 16S rRNA U1498 N3-methylase RsmE (COG1385; EC 2.1.1.193): DAD186_RS04835 (WP_065247733.1, 263 aa)
  uridine(1498) in 16S rRNA + S-adenosyl-L-methionine = N(3)-methyluridine(1498) in 16S rRNA + S-adenosyl-L-homocysteine + H(+)
- RsmG, 16S rRNA G527 N7-methylase RsmG (COG0357; EC 2.1.1.170): DAD186_RS10480 (WP_065248624.1, 224 aa)
  guanosine(527) in 16S rRNA + S-adenosyl-L-methionine = N(7)-methylguanosine(527) in 16S rRNA + S-adenosyl-L-homocysteine
- RmsH, 16S rRNA C1402 N4-methylase RsmH (COG0275; EC 2.1.1.199): DAD186_RS07930 (WP_065248204.1, 323 aa)
  cytidine(1402) in 16S rRNA + S-adenosyl-L-methionine = N(4)-methylcytidine(1402) in 16S rRNA + S-adenosyl-L-homocysteine + H(+)
- RsmI, 16S rRNA C1402 (ribose-2'-O) methylase RsmI (COG0313; EC 2.1.1.198): DAD186_RS04305 (WP_082991080.1, 288 aa)
  cytidine(1402) in 16S rRNA + S-adenosyl-L-methionine = 2'-O-methylcytidine(1402) in 16S rRNA + S-adenosyl-L-homocysteine + H(+)
- RimM, 16S rRNA maturation factor RimM (COG0806): DAD186_RS08290 (WP_257737087.1, 188 aa)
- RsuA, 16S rRNA U516 or 23S rRNA U2605 pseudouridylate synthase RsuA (COG1187; EC 5.4.99.19): DAD186_RS05515 (WP_223845663.1, 296 aa)
  uridine(516) in 16S rRNA = pseudouridine(516) in 16S rRNA
- YbeY, 16S rRNA maturation RNase YbeY (COG0319): DAD186_RS04850 (WP_065247736.1, 164 aa)
Not found in this genome: IMP4 (COG2136), Nop10 (COG2260), Tsr3 (COG2042), GAR1 (COG3277), RlmE (COG0293)
